1,6-anhydro-N-acetylmuramate degradation in Enterococcus sulfureus ATCC 49903

Class: Amino-sugar metabolism. Proteins placed by automatic annotation (unreviewed entries).

Member: anhydro-N-acetylmuramic acid kinase (EC 2.7.1.170). Genes: anmK (I573_00314, S0PEZ0)
  1,6-anhydro-N-acetyl-beta-muramate + ATP + H2O = N-acetyl-D-muramate 6-phosphate + ADP + H(+) [RHEA:24952]
